# RNA processing > organelle machinery > pre-mRNA splicing > mitochondrial RNA splicing > group-II intron splicing > type-II splicing factor (nMAT3/4)

Organism: Carpinus fangiana
Source: MapMan bin assignment (PLAZA 5.0)

Genes assigned to this bin (2):
- Cfa002904
- Cfa016733

Identifier: 16.11.4.2.1.3
Parent bin: RNA processing > organelle machinery > pre-mRNA splicing > mitochondrial RNA splicing > group-II intron splicing
